MapMan bin: RNA biosynthesis > transcriptional regulation > MYB  transcription factor superfamily > transcription factor (MYB)
Species: Aegilops tauschii
Database: MapMan bin assignment (PLAZA 5.0)
Identifier: 15.5.2.1
Parent bin: RNA biosynthesis > transcriptional regulation > MYB  transcription factor superfamily

Genes assigned to this bin (108):
- AET5Gv20500400
- AET3Gv20638700
- AET4Gv20471800
- AET1Gv20649700
- AET5Gv20251700
- AET4Gv20865800
- AET2Gv20830500
- AET6Gv20600500
- AET6Gv20786200
- AET3Gv20612800
- AET1Gv20882500
- AET3Gv20236800
- AET1Gv20729600
- AET2Gv20192900
- AET6Gv20438800
- AET6Gv20602400
- AET1Gv20192000
- AET5Gv20737200
- AET4Gv20108900
- AET1Gv20403600
- AET7Gv20615500
- AET5Gv20371200
- AET4Gv20721400
- AET1Gv20556600
- AET2Gv20435900
- AET1Gv20319500
- AET3Gv21058700
- AET2Gv20737200
- AET6Gv20601300
- AET2Gv20749000
- AET4Gv20839700
- AET1Gv20882300
- AET7Gv20313500
- AET6Gv20857100
- AET2Gv20983400
- AET3Gv20347500
- AET4Gv20584600
- AET4Gv20220200
- AET2Gv20313900
- AET2Gv20819300
- AET4Gv20637800
- AET1Gv20882400
- AET6Gv20602600
- AET6Gv20354900
- AET1Gv20008400
- AET2Gv20829400
- AET1Gv20205100
- AET2Gv21197800
- AET7Gv20434200
- AET3Gv20562600
- AET5Gv20328000
- AET3Gv20335100
- AET7Gv20051600
- AET2Gv20127700
- AET4Gv20804200
- AET3Gv20975700
- AET2Gv20987600
- AET1Gv20261200
- AET3Gv20933000
- AET3Gv20620500
- AET4Gv20765700
- AET1Gv20614600
- AET7Gv21122900
- AET4Gv20744900
- AET4Gv20765800
- AET1Gv20971600
- AET5Gv20403300
- AET2Gv20329900
- AET6Gv20678300
- AET1Gv20517200
- AET6Gv20602700
- AET7Gv21003600
- AET7Gv21282100
- AET6Gv20593600
- AET7Gv20924500
- AET3Gv20761100
- AET5Gv21226500
- AET2Gv20852400
- AET3Gv20482900
- AET1Gv20911600
- AET5Gv20759100
- AET3Gv20069200
- AET3Gv20808000
- AET1Gv20680300
- AET4Gv20488400
- AET1Gv20897500
- AET3Gv20625600
- AET7Gv20759800
- AET2Gv20326500
- AET3Gv20034000
- AET3Gv20678800
- AET1Gv20042700
- AET2Gv21114900
- AET4Gv20265800
- AET6Gv20600800
- AET6Gv20619200
- AET3Gv20562700
- AET3Gv20820500
- AET7Gv20665400
- AET1Gv20438500
- AET5Gv20528500
- AET3Gv20424500
- AET6Gv20619800
- AET5Gv20549600
- AET7Gv20848200
- AET3Gv20204200
- AET5Gv20238300
- AET5Gv20223200
